One subsystem of EMBL GEMs Chromobacterium haemolyticum DSM 19808, a genome-scale metabolic model of Chromobacterium haemolyticum DSM 19808: 88 reactions and 84 genes.
The model file names no subsystems; reactions are grouped by the subsystem or pathway that their identifiers have in BiGG, VMH, KEGG or MetaCyc, so a group may be only a fragment of its pathway.

1. 2 Phosphoglycolate transport inout via proton symport
   H+ [extracellular space] + 2-Phosphoglycolate [extracellular space] ⇌ 2-Phosphoglycolate [cytosol] + H+ [cytosol]

2. 3  AMP transport inout via proton symport
   3'-AMP [extracellular space] + H+ [extracellular space] ⇌ H+ [cytosol] + 3'-AMP [cytosol]

3. 3  CMP transport in via proton symport
   3'-cmp [extracellular space] + H+ [extracellular space] ⇌ H+ [cytosol] + 3'-cmp [cytosol]

4. Guanosine 3  phsophate transport inout via proton symport
   3'-GMP [extracellular space] + H+ [extracellular space] ⇌ H+ [cytosol] + 3'-GMP [cytosol]

5. 3  UMP transport in via proton symport
   3'-UMP [extracellular space] + H+ [extracellular space] ⇌ H+ [cytosol] + 3'-UMP [cytosol]

6. 5 Methylthio D ribose transport inout via proton symport
   5-Methylthio-D-ribose [extracellular space] + H+ [extracellular space] ⇌ 5-Methylthio-D-ribose [cytosol] + H+ [cytosol]

7. N-Acetyl-D-glucosamine transport via PEP:Pyr PTS
   Phosphoenolpyruvate [cytosol] + N-Acetyl-D-glucosamine [extracellular space] → N-Acetyl-D-glucosamine 6-phosphate [cytosol] + Pyruvate [cytosol]
   Genes: GYH29_RS20780 [WP_019100446_1] and nagE [WP_043589508_1] and WP_043635140.1

8. Acetoin transport via ABC system
   ATP [cytosol] + H2O [cytosol] + R Acetoin [extracellular space] → ADP [cytosol] + H+ [cytosol] + Phosphate [cytosol] + R Acetoin [cytosol]

9. Adenosine transport in via proton symport
   Adenosine [extracellular space] + H+ [extracellular space] → Adenosine [cytosol] + H+ [cytosol]
   Genes: GYH29_RS08030 [WP_039755819_1] or WP_043637385.1 or WP_052370427.1

10. L-arabinose transport via proton symport
   L-Arabinose [extracellular space] + H+ [extracellular space] ⇌ L-Arabinose [cytosol] + H+ [cytosol]
   Genes: WP_052370362.1

11. L aspartate reversible transport via proton symport
   L-Aspartate [extracellular space] + H+ [extracellular space] ⇌ L-Aspartate [cytosol] + H+ [cytosol]
   Genes: GYH29_RS17845 [WP_019103577_1]

12. Beta Alanine transport in via proton symport
   Beta-Alanine [extracellular space] + H+ [extracellular space] → Beta-Alanine [cytosol] + H+ [cytosol]
   Genes: WP_052370772.1

13. Calcium transport inout via proton antiporter
   Calcium [cytosol] + H+ [extracellular space] ⇌ H+ [cytosol] + Calcium [extracellular space]
   Genes: WP_043635276.1

14. Cadminum transport out via antiport
   Cadmium [cytosol] + H+ [extracellular space] + Potassium [extracellular space] → H+ [cytosol] + Potassium [cytosol] + Cadmium [extracellular space]

15. Citrate transport in via Ni complex
   Citrate [extracellular space] + H+ [extracellular space] + Nickel [extracellular space] → Citrate [cytosol] + H+ [cytosol] + Nickel [cytosol]

16. Citrate transport in via Zn complex
   Citrate [extracellular space] + H+ [extracellular space] + Zinc [extracellular space] → Citrate [cytosol] + H+ [cytosol] + Zinc [cytosol]

17. Cobalt (Co+2) transport via diffusion (extracellular to cytoplasm)
   Co2+ [cytosol] ⇌ Co2+ [extracellular space]
   Genes: WP_043637637.1

18. Chromate transport out via proton antiport
   H+ [extracellular space] + Chromate [cytosol] → H+ [cytosol] + Chromate [extracellular space]
   Genes: WP_043633879.1

19. Cytosine transport in via proton symport
   Cytosine [extracellular space] + H+ [extracellular space] → Cytosine [cytosol] + H+ [cytosol]
   Genes: WP_052370427.1

20. Copper export via ATPase, EC 3.6.3.4
   ATP [cytosol] + Cu2+ [cytosol] + H2O [cytosol] → ADP [cytosol] + H+ [cytosol] + Phosphate [cytosol] + Cu2+ [extracellular space]
   Genes: WP_043637644.1

21. Cytidine transport in via proton symport
   Cytidine [extracellular space] + H+ [extracellular space] → Cytidine [cytosol] + H+ [cytosol]
   Genes: GYH29_RS08030 [WP_039755819_1] or WP_043637385.1

22. Diacetyl transport out via proton antiport
   H+ [extracellular space] + Diacetyl [cytosol] → H+ [cytosol] + Diacetyl [extracellular space]

23. D-alanine transport via proton symport
   D-Alanine [extracellular space] + H+ [extracellular space] ⇌ D-Alanine [cytosol] + H+ [cytosol]
   Genes: GYH29_RS18220 [WP_019101096_1] or WP_043639629.1 or WP_052370295.1

24. D-serine transport via proton symport
   H+ [extracellular space] + D-Serine [extracellular space] ⇌ H+ [cytosol] + D-Serine [cytosol]
   Genes: WP_043639629.1

25. Iron (II) transport via ABC system
   ATP [cytosol] + H2O [cytosol] + Fe2+ [extracellular space] → ADP [cytosol] + Fe2+ [cytosol] + H+ [cytosol] + Phosphate [cytosol]
   Genes: WP_043637034.1 or WP_043638575.1 or WP_043640549.1 or (WP_043639743.1 and WP_043639746.1)

26. Iron (III) transport via ABC system, EC 3.6.3.30
   ATP [cytosol] + H2O [cytosol] + Fe3+ [extracellular space] → ADP [cytosol] + Fe3+ [cytosol] + H+ [cytosol] + Phosphate [cytosol]
   Genes: WP_043639743.1 and WP_043639746.1

27. Folate transport via proton simport
   H+ [extracellular space] + Folate [extracellular space] ⇌ H+ [cytosol] + Folate [cytosol]

28. D-fructose transport via PEP:Pyr PTS
   Phosphoenolpyruvate [cytosol] + D-Fructose [extracellular space] → D-Fructose 1-phosphate [cytosol] + Pyruvate [cytosol]
   Genes: WP_052370480.1 or (WP_043639570.1 and WP_043639579.1) or (GYH29_RS20780 [WP_019100446_1] and WP_043632481.1 and WP_043635140.1)

29. Fumarate reversible transport via symport
   Fumarate [extracellular space] + H+ [extracellular space] ⇌ Fumarate [cytosol] + H+ [cytosol]
   Genes: GYH29_RS17845 [WP_019103577_1]

30. D-galacturonate transport via proton symport, reversible
   D-Galacturonate [extracellular space] + H+ [extracellular space] ⇌ D-Galacturonate [cytosol] + H+ [cytosol]
   Genes: GYH29_RS14635 [WP_043639585_1]

31. D-glucose transport via ABC system, EC 3.6.3.17
   ATP [cytosol] + H2O [cytosol] + D-Glucose [extracellular space] → ADP [cytosol] + D-Glucose [cytosol] + H+ [cytosol] + Phosphate [cytosol]
   Genes: WP_043641094.1 and WP_052370343.1 and WP_052370344.1

32. D-glucuronate transport via proton symport, reversible
   D-Glucuronate [extracellular space] + H+ [extracellular space] ⇌ D-Glucuronate [cytosol] + H+ [cytosol]
   Genes: GYH29_RS14635 [WP_043639585_1]

33. L glutamate transport via proton symport  reversible
   L-Glutamate [extracellular space] + H+ [extracellular space] ⇌ L-Glutamate [cytosol] + H+ [cytosol]
   Genes: GYH29_RS17845 [WP_019103577_1] or WP_043637418.1

34. Na+/glutamate symport
   L-Glutamate [extracellular space] + Sodium [extracellular space] → L-Glutamate [cytosol] + Sodium [cytosol]
   Genes: GYH29_RS17845 [WP_019103577_1] or gltS [WP_019103841_1] or WP_043590896.1

35. Glycine betaine transport via proton symport, reversible
   Glycine betaine [extracellular space] + H+ [extracellular space] ⇌ Glycine betaine [cytosol] + H+ [cytosol]
   Genes: WP_052371011.1

36. Glycerol-3-phosphate : phosphate antiporter
   Phosphate [cytosol] + Glycerol 3-phosphate [extracellular space] → Glycerol 3-phosphate [cytosol] + Phosphate [extracellular space]
   Genes: glpT [WP_019100342_1]

37. Glycerol transport via uniport (facilitated diffusion)
   Glycerol [extracellular space] → Glycerol [cytosol]
   Genes: GYH29_RS23695 [WP_039753674_1]

38. Hexadecanoate transport via proton symport
   H+ [extracellular space] + Hexadecanoate (n-C16:0) [extracellular space] → H+ [cytosol] + Hexadecanoate (n-C16:0) [cytosol]
   Genes: WP_043639534.1

39. Hexadecanoate transport via proton symport
   H+ [periplasm] + Hexadecanoate (n-C16:0) [periplasm] → H+ [cytosol] + Hexadecanoate (n-C16:0) [cytosol]
   Genes: WP_043631571.1 or WP_043639534.1 or WP_052370264.1

40. L-histidine transport via ABC system, EC 3.6.3.21
   ATP [cytosol] + H2O [cytosol] + L-Histidine [extracellular space] → ADP [cytosol] + H+ [cytosol] + L-Histidine [cytosol] + Phosphate [cytosol]
   Genes: GYH29_RS20545 [WP_019102446_1] and WP_043640983.1 and WP_043640987.1 and WP_043641009.1

41. L histidine reversible transport via proton symport
   H+ [extracellular space] + L-Histidine [extracellular space] ⇌ H+ [cytosol] + L-Histidine [cytosol]
   Genes: WP_052370555.1

42. Ydroxyphenylacetate transport in via proton symporter
   H+ [extracellular space] + 4-Hydroxyphenylacetate [extracellular space] ⇌ H+ [cytosol] + 4-Hydroxyphenylacetate [cytosol]
   Genes: WP_052370508.1

43. Inosine transport in via proton symport
   H+ [extracellular space] + Inosine [extracellular space] → H+ [cytosol] + Inosine [cytosol]
   Genes: WP_052370427.1

44. Potassium ABC transporter, EC 3.6.3.12
   ATP [cytosol] + H2O [cytosol] + Potassium [extracellular space] → ADP [cytosol] + H+ [cytosol] + Potassium [cytosol] + Phosphate [cytosol]
   Genes: WP_043634089.1 and WP_043634092.1 and WP_052370380.1

45. Potassium transport via uniport (facilitated diffusion)
   Potassium [extracellular space] → Potassium [cytosol]
   Genes: GYH29_RS04430 [WP_019104230_1]

46. L lysine transport out via proton antiport reversible
   L-Lysine [cytosol] + H+ [extracellular space] → H+ [cytosol] + L-Lysine [extracellular space]
   Genes: WP_043641565.1

47. L malate reversible transport via proton symport
   H+ [extracellular space] + L-Malate [extracellular space] ⇌ H+ [cytosol] + L-Malate [cytosol]
   Genes: GYH29_RS17845 [WP_019103577_1]

48. Malate transport via diffusion (periplasm to cytosol)
   H+ [periplasm] + L-Malate [periplasm] ⇌ H+ [cytosol] + L-Malate [cytosol]

49. MALTHPabc
   ATP [cytosol] + H2O [cytosol] + Maltoheptaose [extracellular space] → ADP [cytosol] + H+ [cytosol] + Maltoheptaose [cytosol] + Phosphate [cytosol]
   Genes: WP_043641094.1 and WP_052370343.1 and WP_052370344.1

50. D-mannose transport via PEP:Pyr PTS
   Phosphoenolpyruvate [cytosol] + D-Mannose [extracellular space] → D-Mannose 6-phosphate [cytosol] + Pyruvate [cytosol]
   Genes: WP_052370480.1

51. L-methionine transport via ABC system
   ATP [cytosol] + H2O [cytosol] + L-Methionine [extracellular space] → ADP [cytosol] + H+ [cytosol] + L-Methionine [cytosol] + Phosphate [cytosol]
   Genes: (GYH29_RS02300 [WP_019104597_1] and WP_043636254.1 and WP_043636258.1) or (WP_043636254.1 and WP_043636258.1 and GYH29_RS10115 [WP_043641827_1])

52. Magnesium transport in/out via permease (no H+)
   Magnesium [extracellular space] → Magnesium [cytosol]
   Genes: WP_043637637.1 or WP_043638519.1

53. Manganese transport via ABC system, EC 3.6.3.35
   ATP [cytosol] + H2O [cytosol] + Mn2+ [extracellular space] → ADP [cytosol] + H+ [cytosol] + Mn2+ [cytosol] + Phosphate [cytosol]

54. Methanesulfonate transport via ABC system
   ATP [cytosol] + H2O [cytosol] + Methanesulfonate [extracellular space] → ADP [cytosol] + H+ [cytosol] + Methanesulfonate [cytosol] + Phosphate [cytosol]
   Genes: GYH29_RS14705 [WP_019101663_1] and GYH29_RS01470 [WP_043592358_1] and WP_043639545.1

55. Sodium proton antiporter (H:NA is 2)
   Sodium [cytosol] + 2 H+ [extracellular space] → 2 H+ [cytosol] + Sodium [extracellular space]
   Genes: WP_043636740.1

56. O-antigen unit (O5) translocase
   H+ [periplasm] + Undecaprenyl diphosphate galactose-rhamnose-mannose-abequose-acetyl [cytosol] → H+ [cytosol] + Undecaprenyl diphosphate galactose-rhamnose-mannose-abequose-acetyl [periplasm]

57. O-antigen unit (O5) translocase
   Undecaprenyl diphosphate galactose-rhamnose-mannose-abequose-acetyl [periplasm] → Undecaprenyl diphosphate galactose-rhamnose-mannose-abequose-acetyl [extracellular space]

58. Octadecanoate transport via proton symport
   H+ [extracellular space] + Octadecanoate (n-C18:0) [extracellular space] → H+ [cytosol] + Octadecanoate (n-C18:0) [cytosol]
   Genes: WP_043639534.1

59. Octadecanoate transport via proton symport
   H+ [periplasm] + Octadecanoate (n-C18:0) [periplasm] → H+ [cytosol] + Octadecanoate (n-C18:0) [cytosol]
   Genes: WP_052370493.1

60. Octadecenoate transport via proton symport
   H+ [periplasm] + Octadecenoate (n-C18:1) [periplasm] → H+ [cytosol] + Octadecenoate (n-C18:1) [cytosol]
   Genes: WP_052370493.1

61. Pdima translocase
   Phthiocerol dimycocerosate A (Mtb) [cytosol] → Phthiocerol dimycocerosate A (Mtb) [extracellular space]

62. L phenylalanine reversible transport via proton symport
   H+ [extracellular space] + L-Phenylalanine [extracellular space] ⇌ H+ [cytosol] + L-Phenylalanine [cytosol]
   Genes: WP_052370555.1

63. Phosphate transport via ABC system, EC 3.6.3.27
   ATP [cytosol] + H2O [cytosol] + Phosphate [extracellular space] → ADP [cytosol] + H+ [cytosol] + 2 Phosphate [cytosol]
   Genes: pstC [WP_019103115_1] and pstB [WP_043590752_1] and WP_043642178.1 and WP_043642181.1

64. Putrescine transport via ABC system, EC 3.6.3.31
   ATP [cytosol] + H2O [cytosol] + Putrescine [extracellular space] → ADP [cytosol] + H+ [cytosol] + Phosphate [cytosol] + Putrescine [cytosol]
   Genes: (GYH29_RS02595 [WP_039755527_1] and WP_043594579.1 and WP_043641094.1 and WP_043641110.1) or (WP_043631189.1 and WP_043631192.1 and WP_043631195.1 and WP_043635784.1)

65. Agmatine/putrescine antiporter (periplasm)
   Putrescine [cytosol] + Agmatine [periplasm] ⇌ Agmatine [cytosol] + Putrescine [periplasm]
   Genes: WP_052370772.1

66. L serine reversible transport via proton symport
   H+ [extracellular space] + L-Serine [extracellular space] ⇌ H+ [cytosol] + L-Serine [cytosol]
   Genes: WP_043639058.1 or WP_081556688.1

67. Spermidine transport via ABC system, EC 3.6.3.31
   ATP [cytosol] + H2O [cytosol] + Spermidine [extracellular space] → ADP [cytosol] + H+ [cytosol] + Phosphate [cytosol] + Spermidine [cytosol]
   Genes: GYH29_RS02595 [WP_039755527_1] and WP_043594579.1 and WP_043641094.1 and WP_043641110.1

68. Sulfur diffusion
   Sulfur [extracellular space] ⇌ Sulfur [cytosol]
   Genes: none (spontaneous)

69. Succinate efflux via proton symport
   H+ [cytosol] + Succinate [cytosol] → H+ [extracellular space] + Succinate [extracellular space]
   Genes: WP_043633173.1

70. Sucrose transport via PEP:Pyr PTS
   Phosphoenolpyruvate [cytosol] + Sucrose [extracellular space] → Pyruvate [cytosol] + Sucrose 6-phosphate [cytosol]
   Genes: WP_043632514.1

71. Sulfate transport via ABC system, EC 3.6.3.25
   ATP [cytosol] + H2O [cytosol] + Sulfate [extracellular space] → ADP [cytosol] + H+ [cytosol] + Phosphate [cytosol] + Sulfate [cytosol]
   Genes: WP_043636755.1

72. Taurine transport via ABC system, EC 3.6.3.36
   ATP [cytosol] + H2O [cytosol] + Taurine [extracellular space] → ADP [cytosol] + H+ [cytosol] + Phosphate [cytosol] + Taurine [cytosol]
   Genes: GYH29_RS14705 [WP_019101663_1] and GYH29_RS01470 [WP_043592358_1] and WP_043639545.1

73. Thymidine transport in via proton symport
   H+ [extracellular space] + Thymidine [extracellular space] → H+ [cytosol] + Thymidine [cytosol]
   Genes: GYH29_RS08030 [WP_039755819_1] or WP_043637385.1

74. Trehalose  transport via ABC system
   ATP [cytosol] + H2O [cytosol] + Trehalose [extracellular space] → ADP [cytosol] + H+ [cytosol] + Phosphate [cytosol] + Trehalose [cytosol]
   Genes: WP_043641094.1 and WP_052370343.1 and WP_052370344.1

75. Trehalose transport via PEP:Pyr PTS, EC 2.7.1.69
   Phosphoenolpyruvate [cytosol] + Trehalose [extracellular space] → Pyruvate [cytosol] + Alpha,alpha'-Trehalose 6-phosphate [cytosol]
   Genes: GYH29_RS20780 [WP_019100446_1] and WP_043632514.1 and WP_043635140.1

76. L tryptophan reversible transport via proton symport
   H+ [extracellular space] + L-Tryptophan [extracellular space] ⇌ H+ [cytosol] + L-Tryptophan [cytosol]
   Genes: WP_052370555.1

77. Thiosulfate transport via ABC system, EC 3.6.3.25
   ATP [cytosol] + H2O [cytosol] + Thiosulfate [extracellular space] → ADP [cytosol] + H+ [cytosol] + Phosphate [cytosol] + Thiosulfate [cytosol]
   Genes: WP_043636755.1

78. Tetradecanoate transport via proton symport
   H+ [extracellular space] + Tetradecanoate (n-C14:0) [extracellular space] → H+ [cytosol] + Tetradecanoate (n-C14:0) [cytosol]
   Genes: WP_043639534.1

79. L tyrosine reversible transport via proton symport
   H+ [extracellular space] + L-Tyrosine [extracellular space] ⇌ H+ [cytosol] + L-Tyrosine [cytosol]
   Genes: GYH29_RS19485 [WP_043637802_1] or WP_052370555.1

80. Uracil transport in via proton symport
   H+ [extracellular space] + Uracil [extracellular space] → H+ [cytosol] + Uracil [cytosol]
   Genes: GYH29_RS04135 [WP_043632440_1]

81. Urate permease
   H+ [extracellular space] + Urate [extracellular space] ⇌ H+ [cytosol] + Urate [cytosol]
   Genes: WP_081555222.1

82. Xanthine transport in via proton symport
   H+ [extracellular space] + Xanthine [extracellular space] → H+ [cytosol] + Xanthine [cytosol]
   Genes: WP_081555222.1

83. D-xylose transport via ABC system
   ATP [cytosol] + H2O [cytosol] + D-Xylose [extracellular space] → ADP [cytosol] + H+ [cytosol] + Phosphate [cytosol] + D-Xylose [cytosol]
   Genes: WP_043641094.1 and WP_052370343.1 and WP_052370344.1

84. D-xylose transport in via proton symport
   H+ [extracellular space] + D-Xylose [extracellular space] → H+ [cytosol] + D-Xylose [cytosol]
   Genes: WP_052370362.1

85. Nitrite transport in via proton symport, reversible
   H+ [extracellular space] + Nitrite [extracellular space] ⇌ H+ [cytosol] + Nitrite [cytosol]
   Genes: WP_081862689.1

86. Nitrite transport out via proton antiport
   Nitrite [cytosol] + H+ [extracellular space] → H+ [cytosol] + Nitrite [extracellular space]
   Genes: WP_081862689.1

87. D-ribose transport via ABC system, EC 3.6.3.17
   ATP [cytosol] + H2O [cytosol] + D-Ribose [extracellular space] → ADP [cytosol] + H+ [cytosol] + Phosphate [cytosol] + D-Ribose [cytosol]
   Genes: (WP_043641094.1 and WP_052370343.1 and WP_052370344.1) or (GYH29_RS13860 [WP_019099980_1] and rbsD [WP_019099982_1] and WP_043631074.1 and WP_043631076.1) or (rbsD [WP_019099982_1] and WP_019101471.1 and WP_043631074.1 and WP_043631076.1)

88. D ribose transport out via ABC system
   ATP [cytosol] + H2O [cytosol] + D-Ribose [cytosol] → ADP [cytosol] + H+ [cytosol] + Phosphate [cytosol] + D-Ribose [extracellular space]
   Genes: GYH29_RS13860 [WP_019099980_1] and rbsD [WP_019099982_1] and WP_043631074.1 and WP_043631076.1

Genes: GYH29_RS20780, nagE, WP_043635140.1, GYH29_RS08030, WP_043637385.1, WP_052370427.1, WP_052370772.1, WP_052370362.1, GYH29_RS17845, WP_043635276.1, WP_043637637.1, WP_043633879.1, WP_043637644.1, GYH29_RS18220, WP_043639629.1, WP_052370295.1, WP_043637034.1, WP_043638575.1, WP_043640549.1, WP_043639743.1, WP_043639746.1, WP_052370480.1, WP_043639570.1, WP_043639579.1, WP_043632481.1, GYH29_RS14635, WP_043641094.1, WP_052370343.1, WP_052370344.1, WP_043637418.1, gltS, WP_043590896.1, WP_052371011.1, glpT, GYH29_RS23695, WP_043639534.1, WP_043631571.1, WP_052370264.1, GYH29_RS20545, WP_043640983.1, WP_043640987.1, WP_043641009.1, WP_052370555.1, WP_052370508.1, WP_043634089.1, WP_043634092.1, WP_052370380.1, GYH29_RS04430, WP_043641565.1, GYH29_RS02300, WP_043636254.1, WP_043636258.1, GYH29_RS10115, WP_043638519.1, GYH29_RS14705, GYH29_RS01470, WP_043639545.1, WP_043636740.1, WP_081862689.1, WP_052370493.1, pstC, pstB, WP_043642178.1, WP_043642181.1, GYH29_RS02595, WP_043594579.1, WP_043641110.1, WP_043631189.1, WP_043631192.1, WP_043631195.1, WP_043635784.1, GYH29_RS13860, rbsD, WP_043631074.1, WP_043631076.1, WP_019101471.1, WP_043639058.1, WP_081556688.1, WP_043633173.1, WP_043632514.1, WP_043636755.1, GYH29_RS19485, GYH29_RS04135, WP_081555222.1

Subsystem: Transport